MapMan bin: Protein modification > phosphorylation > CMGC protein kinase superfamily > protein kinase (STN)
Species: Lupinus albus
Database: MapMan bin assignment (PLAZA 5.0)
Identifier: 18.4.3.8
Parent bin: Protein modification > phosphorylation > CMGC protein kinase superfamily

Genes assigned to this bin (2):
- Lalb_Chr04g0254921
- Lalb_Chr07g0195731
